Organism: Swingsia samuiensis. Proteins placed by automatic annotation (unreviewed entries).

Member: pyrroloquinoline-quinone synthase (EC 1.3.3.11). Genes: pqqC (E3D00_04260, A0A4Y6UKF4)
  6-(2-amino-2-carboxyethyl)-7,8-dioxo-1,2,3,4,7,8-hexahydroquinoline-2,4-dicarboxylate + 3 O2 = pyrroloquinoline quinone + 2 H2O2 + 2 H2O + H(+) [RHEA:10692]
Member: PqqA peptide cyclase (EC 1.21.98.4). Genes: pqqE (E3D00_04250, A0A4Y6ULF9)
  [PQQ precursor protein] + S-adenosyl-L-methionine = E-Y cross-linked-[PQQ precursor protein] + 5'-deoxyadenosine + L-methionine + H(+) [RHEA:56836]
Other members. Genes: pqqB (E3D00_04265, A0A4Y6UJP7), pqqD (E3D00_04255, A0A4Y6UK63), pqqA (E3D00_04270, A0A4Y6UMU2)

Pathway: pyrroloquinoline quinone biosynthesis (cofactor biosynthesis) in Swingsia samuiensis.
